Krtap10-1l1
Organism: Rattus norvegicus (translated from human by orthology)
Evidence: text mining, prediction, high-throughput screens or automatic expansion of pathway diagrams; not curated as such by hand
Identifier: M0R5F7

Text-mined or predicted regulation:
- Transcription factors without a cited paper, each regulates transcription of Krtap10-1l1: Egr1 [PAZAR, DoRothEA confidence D]